EMBL GEMs Desulfonatronum thiosulfatophilum ASO4 2: Murein Recycling
Organism: Desulfonatronum thiosulfatophilum ASO4 2
26 reactions and 16 genes.
The model file names no subsystems; reactions are grouped by the subsystem or pathway that their identifiers have in BiGG, VMH, KEGG or MetaCyc, so a group may be only a fragment of its pathway.

reaction | equation | compartment | EC | gene rule | PMID
ALAALAD: D-alanine-D-alanine dipeptidase | D-Alanyl-D-alanine + H2O => 2 D-Alanine | cytosol | 3.4.13.22 | WP_092123814.1 | -
MDDEP4pp: Murein D,D-endopeptidase (murein4px4px4p) (periplasm) | H2O + Three disacharide linked murein units (tetrapeptide crosslinked tetrapeptide (A2pm->D-ala) & tetrapeptide corsslinked tetrapeptide (A2pm->D-ala)) (middle of chain) => Three disacharide linked murein units (tetrapeptide crosslinked tetrapeptide (A2pm->D-ala), one uncrosslinked tetrapaptide) (middle of chain) | periplasm | - | - | -
MLTGY4pp: Murein lytic transglycosylase (murein4px4p4p) (periplasm) | Three disacharide linked murein units (tetrapeptide crosslinked tetrapeptide (A2pm->D-ala), one uncrosslinked tetrapaptide) (middle of chain) => N-Acetyl-D-glucosamine(anhydrous)N-Acetylmuramyl-tetrapeptide + Two disacharide linked murein units, tetrapeptide corsslinked tetrapeptide (A2pm->D-ala) (middle of chain) | periplasm | - | WP_092116093.1 or WP_092117452.1 or WP_092118082.1 or WP_092119215.1 or WP_092119326.1 | -
AGM4PApp: N-Acetyl-D-glucosamine(anhydrous)N-Acetylmuramyl-tetrapeptide amidase (periplasm) | N-Acetyl-D-glucosamine(anhydrous)N-Acetylmuramyl-tetrapeptide + H2O => L-alanine-D-glutamate-meso-2,6-diaminoheptanedioate-D-alanine + N-Acetyl-D-glucosamine(anhydrous)N-Acetylmuramic acid | periplasm | - | WP_092119438.1 | -
4PEPTabcpp: Tetrapeptide (LalaDgluMdapDala) transport via ABC system (periplasm) | ATP [cytosol] + H2O [cytosol] + L-alanine-D-glutamate-meso-2,6-diaminoheptanedioate-D-alanine [periplasm] => L-alanine-D-glutamate-meso-2,6-diaminoheptanedioate-D-alanine [cytosol] + ADP [cytosol] + H+ [cytosol] + Phosphate [cytosol] | several | - | - | -
4PCP: Tetrapeptide L,D-carboxypeptidase | L-alanine-D-glutamate-meso-2,6-diaminoheptanedioate-D-alanine + H2O => L-alanine-D-glutamate-meso-2,6-diaminoheptanedioate + D-Alanine | cytosol | - | - | -
UM3PL: UDP-N-acetylmuramate:L-alanyl-gamma-D-glutamyl-meso-diaminopimelate ligase | L-alanine-D-glutamate-meso-2,6-diaminoheptanedioate + ATP + UDP-N-acetylmuramate => ADP + H+ + Phosphate + UDP-N-acetylmuramoyl-L-alanyl-D-gamma-glutamyl-meso-2,6-diaminopimelate | cytosol | - | - | -
AGM4Pt2pp: GlcNAc-anhMurNAc tetrapeptide transport in via proton symport (periplasm) | N-Acetyl-D-glucosamine(anhydrous)N-Acetylmuramyl-tetrapeptide [periplasm] + H+ [periplasm] => N-Acetyl-D-glucosamine(anhydrous)N-Acetylmuramyl-tetrapeptide [cytosol] + H+ [cytosol] | several | - | - | -
AGM4PA: N-Acetyl-D-glucosamine(anhydrous)N-Acetylmuramyl-tetrapeptide amidase | N-Acetyl-D-glucosamine(anhydrous)N-Acetylmuramyl-tetrapeptide + H2O => L-alanine-D-glutamate-meso-2,6-diaminoheptanedioate-D-alanine + N-Acetyl-D-glucosamine(anhydrous)N-Acetylmuramic acid | cytosol | - | WP_092119438.1 | -
AGMH: N-Acetyl-D-glucosamine(anhydrous)N-Acetylmuramyl beta -1,4-N-acetylglucosaminidase | N-Acetyl-D-glucosamine(anhydrous)N-Acetylmuramic acid + H2O => N-Acetyl-D-glucosamine + 1,6-anhydrous-N-Acetylmuramate | cytosol | - | WP_092117291.1 | -
ACGAMK: N-acetylglucosamine kinase | N-Acetyl-D-glucosamine + ATP => N-Acetyl-D-glucosamine 6-phosphate + ADP + H+ | cytosol | 2.7.1.59 | - | -
ANHMK: 1,6-anhydrous-N-Acetylmuramate kinase | 1,6-anhydrous-N-Acetylmuramate + ATP + H2O => N-acetylmuramate 6-phosphate + ADP + H+ | cytosol | - | - | -
AGM4PCP: N-Acetyl-D-glucosamine(anhydrous)N-Acetylmuramyl-tetrapeptide L,D-carboxypeptidase | N-Acetyl-D-glucosamine(anhydrous)N-Acetylmuramyl-tetrapeptide + H2O => D-Alanine + N-Acetyl-D-glucosamine(anhydrous)N-Acetylmuramyl-tripeptide | cytosol | - | - | -
AGM3PA: N-Acetyl-D-glucosamine(anhydrous)N-Acetylmuramyl-tripeptide amidase | N-Acetyl-D-glucosamine(anhydrous)N-Acetylmuramyl-tripeptide + H2O => L-alanine-D-glutamate-meso-2,6-diaminoheptanedioate + N-Acetyl-D-glucosamine(anhydrous)N-Acetylmuramic acid | cytosol | - | WP_092119438.1 | -
AGM3PH: N-Acetyl-D-glucosamine(anhydrous)N-Acetylmuramyl-tripeptide beta -1,4-N-acetylglucosaminidase | N-Acetyl-D-glucosamine(anhydrous)N-Acetylmuramyl-tripeptide + H2O => N-Acetyl-D-glucosamine + 1,6-anhydrous-N-Acetylmuramyl-tripeptide | cytosol | - | WP_092117291.1 | -
AM3PA: Anhydrous-N-Acetylmuramyl-tripeptide amidase | 1,6-anhydrous-N-Acetylmuramyl-tripeptide + H2O => L-alanine-D-glutamate-meso-2,6-diaminoheptanedioate + 1,6-anhydrous-N-Acetylmuramate | cytosol | - | WP_092119438.1 | -
AGM4PH: N-Acetyl-D-glucosamine(anhydrous)N-Acetylmuramyl-tetrapeptide beta -1,4-N-acetylglucosaminidase | N-Acetyl-D-glucosamine(anhydrous)N-Acetylmuramyl-tetrapeptide + H2O => N-Acetyl-D-glucosamine + 1,6-anhydrous-N-Acetylmuramyl-tetrapeptide | cytosol | - | WP_092117291.1 | -
AM4PA: Anhydrous-N-Acetylmuramyl-tetrapeptide amidase | 1,6-anhydrous-N-Acetylmuramyl-tetrapeptide + H2O => L-alanine-D-glutamate-meso-2,6-diaminoheptanedioate-D-alanine + 1,6-anhydrous-N-Acetylmuramate | cytosol | - | WP_092119438.1 | -
MDDEP1pp: Murein D,D-endopeptidase (murein4px4p) (periplasm) | H2O + Two disacharide linked murein units, tetrapeptide corsslinked tetrapeptide (A2pm->D-ala) (middle of chain) => Two linked disacharide tetrapeptide murein units (uncrosslinked, middle of chain) | periplasm | - | - | -
MLTGY1pp: Murein lytic transglycosylase (murein4p4p) (periplasm) | Two linked disacharide tetrapeptide murein units (uncrosslinked, middle of chain) => 2 N-Acetyl-D-glucosamine(anhydrous)N-Acetylmuramyl-tetrapeptide | periplasm | - | WP_092116093.1 or WP_092117452.1 or WP_092118082.1 or WP_092119215.1 or WP_092119326.1 | -
MLDEP1pp: Murein L,D-endopeptidase (murein3px3p) (periplasm) | H2O + Two disacharide linked murein units, tripeptide crosslinked tripeptide (A2pm->A2pm) (middle of chain) => Two linked disacharide tripeptide murein units (uncrosslinked, middle of chain) | periplasm | - | WP_092117371.1 or WP_092119317.1 or WP_092120072.1 or WP_092121206.1 or WP_092121342.1 or WP_092122395.1 or WP_092122398.1 or WP_092123098.1 | -
MLTGY3pp: Murein lytic transglycosylase (murein3p3p) (periplasm) | Two linked disacharide tripeptide murein units (uncrosslinked, middle of chain) => 2 N-Acetyl-D-glucosamine(anhydrous)N-Acetylmuramyl-tripeptide | periplasm | - | WP_092116093.1 or WP_092117452.1 or WP_092118082.1 or WP_092119215.1 or WP_092119326.1 | -
AGM3PApp: N-Acetyl-D-glucosamine(anhydrous)N-Acetylmuramyl-tripeptide amidase (periplasm) | N-Acetyl-D-glucosamine(anhydrous)N-Acetylmuramyl-tripeptide + H2O => L-alanine-D-glutamate-meso-2,6-diaminoheptanedioate + N-Acetyl-D-glucosamine(anhydrous)N-Acetylmuramic acid | periplasm | - | WP_092119438.1 | -
3PEPTabcpp: Tripeptide (LalaDgluMdap) transport via ABC system (periplasm) | ATP [cytosol] + H2O [cytosol] + L-alanine-D-glutamate-meso-2,6-diaminoheptanedioate [periplasm] => L-alanine-D-glutamate-meso-2,6-diaminoheptanedioate [cytosol] + ADP [cytosol] + H+ [cytosol] + Phosphate [cytosol] | several | - | - | -
MLDEP2pp: Murein L,D-endopeptidase (murein5px3p) (periplasm) | H2O + Two disacharide linked murein units, pentapeptide corsslinked tripeptide (A2pm->A2pm) (middle of chain) => Two linked disacharide pentapeptide and tripeptide murein units (uncrosslinked, middle of chain) | periplasm | - | WP_092117371.1 or WP_092119317.1 or WP_092120072.1 or WP_092121206.1 or WP_092121342.1 or WP_092122395.1 or WP_092122398.1 or WP_092123098.1 | -
MLTGY2pp: Murein lytic transglycosylase (murein4p3p) (periplasm) | Two linked disacharide tetrapeptide and tripeptide murein units (uncrosslinked, middle of chain) => N-Acetyl-D-glucosamine(anhydrous)N-Acetylmuramyl-tripeptide + N-Acetyl-D-glucosamine(anhydrous)N-Acetylmuramyl-tetrapeptide | periplasm | - | WP_092116093.1 or WP_092117452.1 or WP_092118082.1 or WP_092119215.1 or WP_092119326.1 | -